Terpenoid biosynthesis in Fusarium napiforme

Class: Secondary metabolite biosynthesis. Proteins placed by automatic annotation (unreviewed entries).

Member: 4-hydroxybenzoate polyprenyltransferase (EC 2.5.1.39). Genes: FNAPI_2216 (A0A8H5NGX3)
  an all-trans-polyprenyl diphosphate + 4-hydroxybenzoate = a 4-hydroxy-3-(all-trans-polyprenyl)benzoate + diphosphate [RHEA:44504]
